Spermidine biosynthesis in Desulforamulus profundi

Class: Amine and polyamine biosynthesis. Proteins placed by automatic annotation (unreviewed entries).

Sub-pathway: spermidine from putrescine
Step 1 of 1: spermidine synthase (EC 2.5.1.16). Genes: speE (P378_14005, A0A2C6MEH7), speE (P378_07010, A0A2C6MGC9)
  S-adenosyl 3-(methylsulfanyl)propylamine + putrescine = S-methyl-5'-thioadenosine + spermidine + H(+) [RHEA:12721]
